microRNA family: miR-96/1271-5p (seed UUGGCAC)
Species: Macaca mulatta
Database: TargetScanHuman 8.0
Description: Members: mml-miR-1271-5p CUUGGCACCUAGCAAGCACUCA; mml-miR-96 UUUGGCACUAGCACAUUUUUGC
Method: default predictions from seed matches in 3' UTRs; a lower score predicts stronger repression; sites lie in this species' sequence aligned to the human 3' UTR, and genes are matched by the human symbol

Cumulative weighted context++ score -0.4 or lower (195):
ACTRT3, ADCY6, ADGRA2, ADGRB3, AK3, ANKRD27, ARHGAP6, ARL4D, ASB6, ASPN, ASPRV1, ATXN3, B3GALT2, B4GALNT1, BRINP2, BRPF3, C2orf72, CACNA2D2, CACNB1, CACNB4, CAMK2N1, CASP2, CD164, CDC42BPG, CDK5R2,
CELF2, CHST1, CMTM7, CNNM3, COA4, COL25A1, CRISPLD1, CRKL, CTDSP1, CYRIB, DAB1, DDAH1, DDIT3, DENND2C, DERL2, DGKH, DLAT, E2F5, EBF3, EDEM1, EIF4EBP2, EML6, EOMES, FHL1, FLJ20373,
FOXF2, FOXK2, FOXO1, FOXQ1, FRS2, FZD3, GAD2, GAP43, GCNT1, GDNF, GLE1, GNA11, GNA13, GNE, GNG12, GPC3, GPR135, GRHL2, GRIA1, GRM7, GULP1, HAS2, HBEGF, HOMER1, HOOK3,
HSPA13, HSPA2, HTRA4, INSIG2, INSM2, ITPR1, JAZF1, JMJD1C, KCNJ6, KLHL7, KLHL8, LDB2, LPP, LRCH2, LRRC4, LRRC7, MAB21L2, MAP2K3, MBLAC2, MITF, MORF4L2, MSN, MTOR, MYO5B, MYRIP,
NEXMIF, NHLH2, NLGN2, NOVA1, NOVA2, NTN4, OGDH, OVOL1, OXSR1, PAX5, PET117, PHF20L1, PLAGL1, PLPPR4, PPM1F, PPP3R1, PRIMA1, PRKCE, PROK2, PRRT3, PRRX1, PTP4A1, QKI, RAB27A, RAB8B,
RAB9B, RALB, RAPGEF4, RARG, RASA1, RASSF8, REV1, RGS17, RGS2, RHPN2, RITA1, RP11-181C3.1, RPA3-AS1, RUNDC3B, SAMD12, SELENOI, SERINC5, SGMS2, SH3BP5, SH3KBP1, SIN3B, SLC16A9, SLC18A3, SLC1A1, SLC25A1,
SLC25A42, SLC35A1, SLC39A1, SLC61A1, SLC6A9, SLC9A2, SNX30, SPAST, SPIN1, SPRY3, SPTSSB, ST6GALNAC3, ST8SIA3, STK17A, STMND1, TBL1X, TBR1, TCF7L2, TES, TMEM169, TMEM170B, TMEM198, TNS3, TPM1, TRIB3,
TSKU, TTYH3, TUT4, UBE2G1, UCK2, UNC13C, UPRT, VAT1, VAT1L, WDR82, WHR1, WIPI2, ZBTB41, ZCCHC3, ZFAND5, ZFP36L1, ZHX1, ZHX2, ZIC2, ZNF704

Score from -0.4 to -0.2 (416):
ABCA1, ABCA2, ADGRL2, ADK, ADRA2C, AEBP2, AHR, AIFM3, AJAP1, ALK, ANKIB1, ANKRD52, ANP32B, AP2B1, APPL1, ARCN1, ARHGEF3, ARID5B, ARL10, ARRDC3, ARSJ, AS3MT, ASPNAT, ATG16L1, ATG9A,
ATP2B4, ATXN1, AVIL, BACH2, BASP1, BCAT2, BCR, BHLHE22, BICRAL, BSDC1, BTBD3, C2orf71, CABLES1, CACNA1C, CADM2, CAPN5, CAPNS1, CBFA2T3, CBLN3, CBX2, CBX6, CCDC88C, CCDC92, CCNG2, CDH20,
CDK13, CDK18, CELF6, CENPP, CEP170, CEP170B, CEP83, CEP97, CFL1, CHIC1, CHMP1A, CHMP2B, CLPTM1L, CLVS2, CNOT6L, COBL, COL13A1, COL4A6, COL9A1, CORO1C, COXFA4L2, CPEB1, CPSF7, CREB3L2, CREG2,
CSRNP1, CTNND1, CTTN, DAB2, DCHS1, DCUN1D1, DENR, DEPTOR, DEXI, DGCR2, DHCR24, DKFZP761J1410, DLGAP2, DNAAF9, DNAJC30, DOCK1, DPY19L3, DSG2, DTL, DUSP13B, EDNRA, EFNA1, EGR3, EIF3J, ELMO1,
ELMO2, EPB41L3, EPHA3, ERC2, ERGIC2, ERLIN1, ETV3, EVI5, EVI5L, EXT1, EZR, FAM117B, FAM167A, FAM171A1, FAM222B, FAM53C, FAM78A, FAM81A, FAM8A1, FBXW11, FCMR, FEM1B, FGF9, FIBCD1, FLJ00388,
FLOT1, FMR1, FN1, FNBP1, FOXO3, FOXO4, FOXP2, FRMPD4, FST, FTCDNL1, FUT9, FXR1, FYN, FYTTD1, G6PC2, GABRB1, GALNT2, GGA2, GINM1, GJA3, GLB1L, GNAI3, GNAQ, GPC1, GPHN,
GPM6A, GPR22, GPR85, GPRASP2, GPRIN3, GRB2, GRID2, GRIK4, GXYLT1, HBP1, HDAC7, HES1, HOXA5, IGDCC3, IGF1R, IGSF11, INA, INIP, INPP5A, INTS13, IRS1, ITPR2, JPT2, KAT7, KCNK10,
KCTD16, KCTD2, KIAA0513, KIAA2018, KIF5B, KLF3, KLHDC2, KLHL2, KMT2A, KPNA3, KPNB1, KRAS, LAMC1, LAS1L, LCP1, LDLRAD4, LGI1, LHX1, LHX3, LMOD1, LMTK3, LNX2, LRIG1, LRP6, LRRC3,
MAGI3, MAL2, MAN1A2, MAP2K1, MAP3K3, MAPK1IP1L, MBNL1, MECOM, MED1, MED14, MFAP3, MISP, MPP1, MT1E, MT1G, MT2A, MTMR3, MTSS1, MYB, MYO16, MYO1C, MYO1D, NAA50, NAGPA, NAV3,
NCALD, NCKAP1, NDST1, NEK7, NETO2, NHLRC3, NPNT, NPTX1, NPTX2, NSG2, NT5DC3, NUDT3, NUP62CL, OGFR, ONECUT2, OSBPL10, OSBPL2, PAIP1, PAIP2, PAK1, PAPPA, PAQR5, PAQR8, PC, PCDH11Y,
PCDH17, PCDH8, PCGF5, PDE6C, PDE7B, PDE8B, PDK1, PFN1, PGAP4, PGGT1B, PGRMC2, PHACTR4, PHAF1, PHF21B, PHIP, PHYHIPL, PIK3C2A, PMEPA1, POU2F3, PPM1L, PPP1R9B, PPP3CA, PPP4R3A, PRDM16, PREPL,
PRRG1, PTGER3, PTPN4, PTPRG, PURA, RAB23, RAB35, RAB6B, RAC1, RALGPS1, RAP2B, RBM20, RBM48, RDH10, REEP1, RFTN1, RHOJ, RHOQ, RICTOR, RIMS4, RLIM, RND3, RNF130, RNF152, RNF169,
RNF183, ROBO1, RPL36A-HNRNPH2, RPS6KA6, RSF1, RUFY2, RYK, S100PBP, SALL4, SATB2, SBDS, SC5D, SCARB1, SCML4, SEC14L2, SEC62, SETD7, SEZ6L, SH3GLB2, SH3PXD2B, SHC1, SHC4, SIAH3, SLAIN2, SLC12A5,
SLC16A13, SLC22A23, SLC22A5, SLC25A16, SLC25A25, SLC25A44, SLC25A51, SLC26A11, SLC26A4, SLC26A9, SLC29A3, SLC2A13, SLC35A2, SLC35G1, SLC46A1, SLC7A2, SLC7A8, SLCO3A1, SMAD7, SMIM14, SNX17, SNX29, SORT1, SP8, SPATS2L,
SPEN, SPIN3, SPSB1, SSC4D, ST3GAL3, ST7, STARD7, STC2, STK17B, STK35, STX10, SV2C, SYNE2, TAF15, TAF4B, TARBP1, TBC1D22B, TBC1D4, TBX15, TBX5, TM9SF4, TMEM145, TMEM163, TMEM178B, TMEM203,
TMEM218, TMEM248, TMEM50B, TNFAIP8, TPD52, TRABD2B, TRIM44, TRPM3, TSC22D3, TSPAN4, TSPAN9, TTC39A, TWIST1, UBE2D4, UCP3, UNC79, USP13, USP44, USP5, USP6, USP6NL, VAMP3, VANGL2, VLDLR, WNK2,
YES1, YIPF4, YWHAE, YWHAG, ZDHHC17, ZEB1, ZFAND4, ZFC3H1, ZFHX4, ZIC3, ZMAT4, ZNF449, ZNF496, ZNF585A, ZNF697, ZNRF1

Score weaker than -0.2, or not scored (561):
ABAT ABHD2 ABI2 AC012215.1 ACER2 ACVR1 ACVR2A ACVR2B ADAM19 ADAM22 ADAM23 ADAMTS18 ADAT2 ADD3 ADGRL1 ADGRL3 AGO1 AGO3 AGO4 AHCYL1 ALDH6A1 AMOTL2 AMPH ANTXR2 ANXA11
AP4E1 AP5M1 AREL1 ARFGEF3 ARHGAP19-SLIT1 ARHGAP24 ARHGAP29 ARHGDIA ARHGEF12 ARID2 ARID3A ARID4A ARL4C ARPC5L ARPP19 ATF7IP ATG7 ATOH8 ATP8A1 ATP9A ATPAF1 ATXN1L AZIN1 B3GALT1 BCL2
BICD1 BICD2 BMP2 BMP2K BNC2 BNIP3 BOD1L1 BORCS7 BPNT2 BRWD1 BRWD3 C12orf49 C1GALT1 C1orf198 C1orf210 C2CD2 C2CD5 C2orf69 C6orf106 C7orf41 C8orf44-SGK3 CACNA1B CACNA1G CACNA2D1 CADM1
CALCR CAMKK2 CAMSAP2 CASTOR2 CBLN4 CBX5 CCDC88A CCND2 CCND3 CCNJ CCNY CCSER1 CDC27 CDC37 CDC42BPA CDC42BPB CDC73 CDK1 CDYL2 CELF1 CELSR1 CELSR2 CEP41 CEP85L CERS2
CGGBP1 CHAMP1 CHMP1B CHST10 CLASP2 CLCN5 CLIC5 CLOCK CNIH4 CNN3 CNNM2 COG3 CPEB4 CPLX3 CPSF6 CREB1 CREBRF CSNK1D CSRNP3 CTDSP2 CTSB CUL4A CXADR CYGB CYLD
DAAM1 DAB2IP DCAF10 DCUN1D3 DCX DDHD1 DDI2 DENND6A DHX36 DIXDC1 DMRT3 DMXL1 DNAL1 DOCK4 DOCK9 DOK4 DPYSL5 DR1 DRGX DSCAM DUSP22 DUSP4 DYNC1LI2 DYRK2 EBF1
EEA1 EEF1E1 EFNA5 EFNB2 EI24 EIF2S1 EIF5 ELAPOR2 ELAVL2 ELAVL4 ELL ELL2 EML5 EP300 EPAS1 EPB41L4B ERO1B ESRRG ESYT1 ETF1 ETNK2 F13A1 FADS3 FAF2 FAM110B
FAM13A FAM168A FAM43A FAM73A FARP1 FBXL4 FBXO17 FBXO32 FBXO33 FBXO41 FBXO42 FEM1C FGF14 FHL5 FNDC3B FOSL2 FOXN3 FOXP1 FOXRED2 FRMD4A FRMD5 FUT4 FYCO1 GAB2 GABPB2
GAN GAPVD1 GATA6 GCC1 GCNT4 GFRA1 GID4 GIT1 GJC1 GK GPM6B GPRC5A GPRC5B GPRC5C GRID1 GRIN2B GRK6 GTPBP1 H6PD HDAC9 HECW2 HHIP HIF1AN HNF4G HS3ST1
HSBP1 HYCC2 IDS IGF2BP1 IGSF3 IGSF6 IKZF3 INTS6 INTU IPO9 IRF6 IRS4 ISL1 IVNS1ABP JADE2 KCNC3 KCNH5 KCNJ13 KCNJ14 KCNK5 KCNN3 KCTD7 KDELR1 KDM5A KDM6A
KIAA0087 KIAA1217 KIF19 KIF5A KLF13 KLHDC10 KLHL18 KLHL38 L1CAM LCOR LDB1 LDB3 LDLRAP1 LHFPL2 LIMS1 LIPG LMNB2 LMTK1 LMTK2 LOC695935 LOC697670 LRIG2 LRP10 LSM14A LUZP1
MACIR MACO1 MAF MAGEL2 MAGI1 MAK MAP1B MAP4K2 MAP4K4 MAPRE1 MAST3 MCFD2 MCM10 MCMBP MCTP2 MED12L MEF2D METTL8 MFHAS1 MGAT5 MINDY3 MLLT1 MOB1B MRAS MRTFB
MT1H MTCH2 MTDH MTF1 MTMR12 MYADM MYCBP2 MYO19 MYO9A N4BP1 NAMPT NDNF NDRG1 NF1 NFIC NHS NIPA1 NIPBL NMT2 NOP9 NPAS3 NR4A3 NRN1 NSG1 NUAK1
NUFIP2 NUMB NUP37 NUP50 NYAP2 OGFRL1 OTUD6B PACS2 PAFAH1B1 PAK2 PAK3 PAN2 PAN3 PARD3B PAX6 PBX2 PCLO PCMT1 PCNX PCSK5 PDGFRA PDXDC1 PDZD8 PGAP1 PHF12
PHF13 PHLDB1 PIAS1 PIK3R1 PITPNM3 PKN2 PLCB4 PLCE1 PLCG1 PLEKHA7 PLEKHA8 PLEKHM1 PLOD2 PLPBP PLXDC2 PLXNA3 POLR3G POU2F2 POU6F2 PP13439 PPP1R11 PPP1R12A PPP1R13L PPP4R2 PRC1
PRKACA PRR11 PRR3 PSME4 PTAR1 PTGR3 PTPRQ PVRL1 PYGO2 RAB10 RAB11FIP5 RAB2A RAB3C RAB3GAP2 RABIF RAD23B RAD51 RALGPS2 RAP1GAP2 RAVER2 RCAN3 RCC2 RDX REPS2 RER1
RETREG1 RHOBTB1 RIMKLA RIMS3 RNF112 RNF139 RNF208 RP1-170O19.20 RPH3A RSU1 RTL6 RWDD4 S1PR1 S1PR2 SAP30L SAR1B SCAI SCN1A SCN2A SCN3A SCN9A SCUBE3 SDC2 SEMA5A SEMA6A
SEPTIN11 SESN3 SEZ6L2 SGK3 SH3BGRL3 SH3RF2 SHOX2 SHROOM4 SIK1 SIK2 SIRAL2 SLC10A7 SLC12A6 SLC16A7 SLC24A4 SLC25A46 SLC2A8 SLC30A7 SLC30A9 SLC33A1 SLC35B4 SLC35C1 SLC35E2 SLC39A13 SLC43A2
SLC44A2 SLC5A3 SLC6A6 SLC7A14 SLC8A1 SLF2 SLIT3 SLITRK4 SMAD1 SMCR8 SNAP23 SNX16 SNX22 SOCS7 SOS1 SOX5 SOX6 SP3 SPATA13 SPECC1 SPPL2A SRPK2 SRSF6 SS18 SSH1
ST3GAL2 STAG1 STAM2 STK26 STMN2 STN1 STOX2 SURF2 SUSD1 SYNGR2 TACC1 TAF4 TAOK1 TAPT1 TCF19 TCF4 TEAD1 TENM4 TFAP2B TFDP2 THBS2 TIAM1 TLL1 TLN1 TM4SF18
TMBIM6 TMED2 TMEM115 TMEM127 TMEM86A TNIK TNKS2 TNPO1 TNRC6B TNS1 TOX TOX2 TOX3 TP53INP1 TP53INP2 TP73 TPM2 TPRG1 TRAM2 TRIM56 TRIM66 TRIM71 TRIM9 TRIO TRMT1L
TSC22D2 TSPAN14 TTBK2 TTPAL TUBD1 UBE2K UBE2L3 UBE2W UNC5D UNKL USP15 VCL VGLL3 VPS26B VSIG10 WASF2 WDR47 XIAP XKR4 XKR7 ZBTB20 ZBTB37 ZBTB7A ZC2HC1C ZC3H12C
ZC3H6 ZCCHC14 ZDHHC5 ZFP36L2 ZNF189 ZNF280B ZNF322 ZNF398 ZNF532 ZNF609 ZSCAN25
